S-adenosyl-L-methionine biosynthesis in Jannaschia aquimarina

Class: Amino-acid biosynthesis. Proteins placed by automatic annotation (unreviewed entries).

Sub-pathway: S-adenosyl-L-methionine from L-methionine
Step 1 of 1: methionine adenosyltransferase (EC 2.5.1.6). Genes: metK (jaqu_17280, A0A0D1EL65)
  L-methionine + ATP + H2O = S-adenosyl-L-methionine + phosphate + diphosphate [RHEA:21080]
